Organism: Microbacterium esteraromaticum. Proteins placed by automatic annotation (unreviewed entries).

Member: phosphatidylglycerol--prolipoprotein diacylglyceryl transferase (EC 2.5.1.145). Genes: lgt (FM104_03520, A0A1R4IT26)
  L-cysteinyl-[prolipoprotein] + a 1,2-diacyl-sn-glycero-3-phospho-(1'-sn-glycerol) = an S-1,2-diacyl-sn-glyceryl-L-cysteinyl-[prolipoprotein] + sn-glycerol 1-phosphate + H(+) [RHEA:56712]

Pathway: lipoprotein biosynthesis (diacylglyceryl transfer) (protein modification) in Microbacterium esteraromaticum.
